# Exopolysaccharide biosynthesis - Vibrio natriegens
KEGG pathway vna00543
Organism: Vibrio natriegens (Prokaryotes > Bacteria > other Gammaproteobacteria > Vibrio)
The steps and any description are KEGG's general ones. This genome's genes are matched to them by orthology.
Only part of this genome's gene assignments is listed here.
Class: Metabolism > Glycan biosynthesis and metabolism

Extracellular polysaccharides or exopolysaccharides (EPS) are diverse macromolecules synthesized by microorganisms and secreted into the surrounding environment. Major parts of biofilms for bacterial communities are formed by exopolysaccharides, such as colonic acid, alginate, Psl polysaccharide, poly-N-acetyl-glucosamine and vibrio polysaccharide. Other examples of EPSs include amylovoran and stewartan in plant-pathogenic bacteria, as well as industrially used xanthan.

Genes:
cysE (PN96_14415): serine acetyltransferase [K00640; EC 2.3.1.30]
PN96_12330: UDP-phosphate N-acetylglucosaminyl 1-phosphate transferase [K02851; EC 2.7.8.33, 2.7.8.35]
